Cell wall organisation > hemicellulose > xyloglucan > biosynthesis > 1,4-beta-glucan synthase (CSLC)
Allium sativum, MapMan bin assignment (PLAZA 5.0)

Identifier: 21.2.1.1.1
Parent bin: Cell wall organisation > hemicellulose > xyloglucan > biosynthesis

Genes assigned to this bin (4):
Asa7G01875 Asa2G02657 Asa1G01006 Asa2G06077
